Clusters of the STRING functional association network
Organism: Capsicum annuum

Mixed, incl. Epidermal patterning factor proteins, and Inflorescence development: GLK2, T459_22667, T459_21471, T459_30542, T459_16470, T459_02789, T459_09396, T459_10301, T459_09212, T459_12595, T459_17562, T459_23878, T459_20134, T459_16633, T459_18462, T459_18478, T459_12571, T459_00665
Mixed, incl. Epidermal patterning factor proteins, and Inflorescence development: T459_21471, T459_30542, T459_16470, T459_02789, T459_09396, T459_10301, T459_09212, T459_12595, T459_23878, T459_20134, T459_12571
Mixed, incl. Inflorescence development, and Epidermal patterning factor proteins: T459_21471, T459_16470, T459_09396, T459_09212, T459_12595, T459_12571
Regulation of stomatal complex development, and Protein BREAKING OF ASYMMETRY IN THE STOMATAL LINEAGE: T459_30542, T459_02789, T459_10301, T459_23878, T459_20134
Mixed, incl. ELYS-like domain, and Transcription activator GLK1/2-like: GLK2, T459_17562, T459_16633, T459_18478, T459_00665
Mixed, incl. Wound-induced protein, and Defensin, plant: T459_21545, T459_29333, T459_19054, T459_17535, T459_20067, T459_20072, T459_20066, T459_04968, T459_10529, T459_07185, T459_07510, T459_13626, T459_20219, T459_20687, T459_18762, T459_29224, T459_29711, T459_30802, T459_31247, T459_27330, T459_27340, T459_28029, T459_28108, T459_25286, T459_26222, T459_22643, T459_23350, T459_23966, T459_21183, T459_21994, T459_18763, T459_19052, T459_19055, T459_20068, T459_13984, T459_15307, T459_11988, T459_12413, T459_13225, T459_13224, T459_07297, T459_08005, T459_08136, T459_08340, T459_09524, T459_10652, T459_04276, T459_06250, T459_00172, T459_00706, T459_00705, T459_01339, T459_01771, T459_01885, T459_02131, T459_02207, T459_03368
Mixed, incl. Wound-induced protein, and Defensin, plant: T459_21545, T459_29333, T459_19054, T459_20067, T459_20072, T459_20066, T459_07185, T459_13626, T459_20219, T459_20687, T459_18762, T459_29224, T459_29711, T459_30802, T459_31247, T459_27330, T459_27340, T459_28029, T459_28108, T459_25286, T459_26222, T459_22643, T459_23350, T459_23966, T459_21183, T459_21994, T459_18763, T459_19052, T459_19055, T459_20068, T459_13984, T459_15307, T459_11988, T459_12413, T459_13225, T459_13224, T459_07297, T459_08005, T459_08136, T459_08340, T459_09524, T459_10652, T459_04276, T459_00172, T459_00705, T459_01339, T459_01885, T459_02131, T459_02207, T459_03368
Mixed, incl. Wound-induced protein, and Defensin, plant: T459_29333, T459_19054, T459_20067, T459_20072, T459_20066, T459_07185, T459_13626, T459_20219, T459_20687, T459_18762, T459_29224, T459_29711, T459_30802, T459_31247, T459_27330, T459_27340, T459_28029, T459_28108, T459_25286, T459_26222, T459_22643, T459_23350, T459_23966, T459_21183, T459_21994, T459_18763, T459_19052, T459_20068, T459_15307, T459_11988, T459_13225, T459_13224, T459_07297, T459_08005, T459_08136, T459_08340, T459_09524, T459_10652, T459_04276, T459_00705, T459_01339, T459_01885, T459_02131, T459_02207
Mixed, incl. Wound-induced protein, and Defensin, plant: T459_29333, T459_19054, T459_20067, T459_20072, T459_20066, T459_07185, T459_13626, T459_20219, T459_20687, T459_29224, T459_29711, T459_30802, T459_31247, T459_27330, T459_27340, T459_28029, T459_25286, T459_26222, T459_22643, T459_23350, T459_23966, T459_21994, T459_18763, T459_19052, T459_20068, T459_15307, T459_11988, T459_13225, T459_07297, T459_08136, T459_08340, T459_09524, T459_10652, T459_04276, T459_00705, T459_01339, T459_01885, T459_02131, T459_02207
Mixed, incl. Wound-induced protein, and Defensin, plant: T459_29333, T459_19054, T459_20072, T459_20066, T459_07185, T459_13626, T459_20219, T459_20687, T459_29711, T459_30802, T459_31247, T459_27330, T459_27340, T459_25286, T459_26222, T459_22643, T459_23350, T459_23966, T459_21994, T459_19052, T459_20068, T459_15307, T459_11988, T459_07297, T459_08136, T459_08340, T459_09524, T459_10652, T459_04276, T459_00705, T459_01885, T459_02131, T459_02207
Mixed, incl. Wound-induced protein, and Defensin, plant: T459_29333, T459_19054, T459_20072, T459_20066, T459_13626, T459_20687, T459_29711, T459_30802, T459_27330, T459_25286, T459_26222, T459_22643, T459_23350, T459_23966, T459_19052, T459_15307, T459_11988, T459_07297, T459_08136, T459_08340, T459_09524, T459_10652, T459_02131, T459_02207
Mixed, incl. Wound-induced protein, and GAGA binding protein-like family: T459_29333, T459_20072, T459_20687, T459_30802, T459_27330, T459_25286, T459_26222, T459_22643, T459_23350, T459_23966, T459_19052, T459_15307, T459_07297, T459_08136, T459_08340, T459_09524
Mixed, incl. GAGA binding protein-like family, and Wound-induced protein: T459_29333, T459_20687, T459_30802, T459_27330, T459_22643, T459_15307, T459_07297, T459_08136, T459_08340, T459_09524
Mixed, incl. GAGA binding protein-like family, and Wound-induced protein: T459_29333, T459_20687, T459_30802, T459_08340, T459_09524
Mixed, incl. Alkylated DNA binding, and Wound-induced protein: T459_20072, T459_25286, T459_26222, T459_23350, T459_23966, T459_19052
Methyltransferase TYW3, and Radical SAM superfamily: T459_05696, T459_13257, T459_15561, T459_14823, T459_15559
Petal morphogenesis, and Defensin, plant: T459_19054, T459_20066, T459_29711, T459_02131, T459_02207
Mixed, incl. NFD6/NOXY2-like, and Wound-induced protein: T459_07185, T459_20219, T459_31247, T459_27340, T459_21994, T459_20068, T459_04276, T459_01885
Mixed, incl. Wound-induced protein, and Cleavage site for pathogenic type III effector avirulence factor Avr: T459_20067, T459_29224, T459_28029, T459_18763, T459_13225, T459_01339
Defensin, plant, and Myosin N-terminal SH3-like domain: T459_18762, T459_28108, T459_21183, T459_13224, T459_08005
Mixed, incl. Factor of DNA methylation 1-5/IDN2, and Arabinogalactan peptide: T459_30262, T459_14499, T459_32968, T459_19057, T459_14279, T459_14981, T459_12368, T459_06574, T459_01487, T459_03909
Mixed, incl. Growth factor activity, and Factor of DNA methylation 1-5/IDN2: T459_32968, T459_19057, T459_14981, T459_06574, T459_01487
Mixed, incl. Arabinogalactan peptide, and VQ motif-containing protein 15/22: T459_31251, T459_33011, T459_26406, Upa9, T459_15407
Mixed, incl. Phloem protein 2-like, and ATP synthase E chain: T459_33741, T459_26614, T459_30579, T459_10180, T459_33693, T459_32501, T459_31933, T459_31934, T459_31695, T459_31931, T459_29232, T459_29225, T459_29236, T459_29737, T459_29809, T459_30790, T459_31248, T459_31245, T459_22597, T459_24060, T459_19553, T459_16308, T459_11401, T459_13383, T459_13560, T459_10214, T459_04582, T459_05795, T459_06533
Mixed, incl. Phloem protein 2-like, and Wound-induced protein 1/12, subgroup: T459_10180, T459_31695, T459_31931, T459_29225, T459_29737, T459_29809, T459_30790, T459_31248, T459_31245, T459_22597, T459_24060, T459_19553, T459_16308, T459_11401, T459_13383, T459_13560, T459_10214, T459_04582, T459_06533
Mixed, incl. Rhodanese-like domain-containing protein STR4-like, and Phloem protein 2-like: T459_10180, T459_31695, T459_31931, T459_29225, T459_29809, T459_30790, T459_31248, T459_19553, T459_11401, T459_13383, T459_10214, T459_04582, T459_06533
Mixed, incl. Rhodanese-like domain-containing protein STR4-like, and External side of plasma membrane: T459_10180, T459_30790, T459_31248, T459_19553, T459_13383, T459_04582
Mixed, incl. Wound-induced protein 1/12, subgroup, and GAGA binding protein-like family: T459_29737, T459_31245, T459_22597, T459_24060, T459_16308, T459_13560
Mixed, incl. ATP synthase E chain, and BTB And C-terminal Kelch: T459_33741, T459_26614, T459_30579, T459_33693, T459_32501, T459_31933, T459_31934, T459_29232, T459_29236, T459_05795
Mixed, incl. ATP synthase E chain, and Transcription factor bHLH95-like, basic helix-loop-helix domain: T459_33741, T459_26614, T459_33693, T459_32501, T459_29232
Mixed, incl. BTB/POZ domain-containing protein POB1-like, and Tetraspani, plant: T459_01443, T459_21877, T459_31244, T459_23485, T459_07852, T459_11539, T459_15564, T459_13323, T459_30185, T459_18147, T459_16380, T459_34250, T459_33769, T459_31895, T459_31930, T459_31952, T459_29807, T459_30959, T459_28354, T459_24666, T459_21711, T459_18473, T459_14693, T459_15299, T459_13235, T459_08031, T459_08032, T459_04511, T459_00203, T459_00206, T459_00386
Mixed, incl. Tetraspani, plant, and BTB/POZ domain-containing protein POB1-like: T459_01443, T459_31244, T459_07852, T459_11539, T459_15564, T459_30185, T459_18147, T459_16380, T459_34250, T459_31895, T459_31930, T459_31952, T459_30959, T459_28354, T459_24666, T459_21711, T459_18473, T459_14693, T459_15299, T459_13235, T459_08031, T459_08032, T459_04511, T459_00206, T459_00386
Mixed, incl. BTB And C-terminal Kelch, and Phloem protein 2: T459_01443, T459_31244, T459_11539, T459_15564, T459_30185, T459_18147, T459_16380, T459_34250, T459_31895, T459_31930, T459_31952, T459_14693, T459_04511, T459_00206, T459_00386
Mixed, incl. NADH dehydrogenase [ubiquinone] (complex I), alpha subcomplex, subunit 8, and BTB And C-terminal Kelch: T459_01443, T459_31244, T459_31895, T459_04511, T459_00206, T459_00386
Mixed, incl. Zeta toxin, and Tetraspani, plant: T459_15564, T459_30185, T459_18147, T459_16380, T459_34250
Mixed, incl. Seed maturation protein, and BTB And C-terminal Kelch: T459_28354, T459_21711, T459_18473, T459_15299, T459_08031, T459_08032
Mixed, incl. Methylthiotransferase, and tRNA pseudouridine synthase activity: T459_13304, T459_32252, T459_29959, T459_15242, T459_06396
Mixed, incl. BTB/POZ domain-containing protein POB1-like, and Domain of unknown function (DUF702): T459_21877, T459_23485, T459_13323, T459_33769, T459_29807, T459_00203
Mixed, incl. Domain of unknown function DUF4220, and Domain unknown function DUF295: T459_05163, T459_13489, T459_35726, T459_35099, T459_33414, T459_33069, T459_32658, T459_32402, T459_31932, T459_29189, T459_29237, T459_29407, T459_29722, T459_31020, T459_31088, T459_31089, T459_26942, T459_27030, T459_27317, T459_27530, T459_25800, T459_26108, T459_26533, T459_26532, T459_26541, T459_26546, T459_22362, T459_22468, T459_22637, T459_22902, T459_23938, T459_21885, T459_21886, T459_20203, T459_20217, T459_16276, T459_16771, T459_17247, T459_15214, T459_12313, T459_08016, T459_09494, T459_10004, T459_05164, T459_05289, T459_05995, T459_00116, T459_00119, T459_00231, T459_00230, T459_00486, T459_00472
Mixed, incl. Domain of unknown function DUF4220, and Domain unknown function DUF295: T459_05163, T459_32402, T459_31932, T459_29189, T459_29237, T459_29407, T459_31020, T459_31088, T459_31089, T459_27317, T459_27530, T459_25800, T459_26108, T459_26533, T459_26532, T459_26541, T459_26546, T459_22362, T459_22637, T459_22902, T459_23938, T459_21886, T459_20203, T459_20217, T459_16276, T459_16771, T459_17247, T459_15214, T459_12313, T459_10004, T459_05164, T459_05995, T459_00116, T459_00231, T459_00230, T459_00486, T459_00472
